L-lysine biosynthesis via DAP pathway in Caloramator fervidus

Class: Amino-acid biosynthesis. Proteins placed by automatic annotation (unreviewed entries).

Sub-pathway: (S)-tetrahydrodipicolinate from L-aspartate
Step 1 of 4: aspartate kinase (EC 2.7.2.4). Genes: SAMN05660865_00282 (A0A1H5S6T5)
  L-aspartate + ATP = 4-phospho-L-aspartate + ADP [RHEA:23776]
Step 2 of 4: aspartate-semialdehyde dehydrogenase (EC 1.2.1.11). Genes: asd (SAMN05660865_00820, A0A1H5U9Z0)
  L-aspartate 4-semialdehyde + phosphate + NADP(+) = 4-phospho-L-aspartate + NADPH + H(+) [RHEA:24284]
Step 3 of 4: 4-hydroxy-tetrahydrodipicolinate synthase (EC 4.3.3.7). Genes: dapA (SAMN05660865_00821, A0A1H5U822)
  L-aspartate 4-semialdehyde + pyruvate = (2S,4S)-4-hydroxy-2,3,4,5-tetrahydrodipicolinate + H2O + H(+) [RHEA:34171]
Step 4 of 4: 4-hydroxy-tetrahydrodipicolinate reductase (EC 1.17.1.8). Genes: dapB (SAMN05660865_00822, A0A1H5U7X7)
  (S)-2,3,4,5-tetrahydrodipicolinate + NAD(+) + H2O = (2S,4S)-4-hydroxy-2,3,4,5-tetrahydrodipicolinate + NADH + H(+) [RHEA:35323]
  (S)-2,3,4,5-tetrahydrodipicolinate + NADP(+) + H2O = (2S,4S)-4-hydroxy-2,3,4,5-tetrahydrodipicolinate + NADPH + H(+) [RHEA:35331]

Sub-pathway: LL-2,6-diaminopimelate from (S)-tetrahydrodipicolinate (acetylase route)
Step 1 of 3: tetrahydrodipicolinate N-acetyltransferase (EC 2.3.1.89). Genes: dapH (SAMN05660865_00827, A0A1H5U8L0)
  (S)-2,3,4,5-tetrahydrodipicolinate + acetyl-CoA + H2O = L-2-acetamido-6-oxoheptanedioate + CoA [RHEA:13085]

Sub-pathway: DL-2,6-diaminopimelate from LL-2,6-diaminopimelate
Step 1 of 1: diaminopimelate epimerase (EC 5.1.1.7). Genes: dapF (SAMN05660865_00750, A0A1H5U177)
  (2S,6S)-2,6-diaminopimelate = meso-2,6-diaminopimelate [RHEA:15393]
